Hypericibacter-adhaerens (paromita98/RECONSTRUCTION-OF-GENOME-SCALE-METABOLIC-MODEL): peptido-conjugates in tissue regeneration biosynthesis
Organism: Hypericibacter adhaerens
12 reactions and 3 genes.

1. glutathione gamma-glutamylaminopeptidase, EC 3.4.19.13
   H2O + GSH -> L-Glutamate + Cys-Gly  (cytosol)
   Genes: NZ_CP042582_1_3180995_3179436 or NZ_CP042582_1_590370_588928 or NZ_CP042582_1_771202_772773
   KEGG R00494; MetaNetX MNXR100136

2. leukotriene-C4 hydrolase, EC 2.3.2.2
   H2O + Leukotriene C4 <-> L-Glutamate + LTD4  (cytosol)
   Genes: NZ_CP042582_1_3180995_3179436 or NZ_CP042582_1_590370_588928 or NZ_CP042582_1_771202_772773
   KEGG R09875; MetaNetX MNXR113275

3. (5-Glutamyl)-peptide:amino-acid 5-glutamyltransferase, EC 2.3.2.2
   L-Glutamate + L-3-Cyanoalanine <-> H2O + gamma-Glutamyl-beta-cyanoalanine  (cytosol)
   Genes: NZ_CP042582_1_3180995_3179436 or NZ_CP042582_1_590370_588928 or NZ_CP042582_1_771202_772773
   KEGG R03970; MetaNetX MNXR105361

4. gamma-glutamyltranspeptidase family protein, EC 2.3.2.2
   H+ + L-Glutamate + L-3-Cyanoalanine -> H2O + CO2 + gamma-Glutamyl-3-aminopropiononitrile  (cytosol)
   Genes: NZ_CP042582_1_3180995_3179436 or NZ_CP042582_1_590370_588928 or NZ_CP042582_1_771202_772773

5. gamma-Glutamyl-beta-aminopropiononitrile amidohydrolase, EC 2.3.2.2
   L-Glutamate + 3-Aminopropiononitrile <-> H2O + gamma-Glutamyl-3-aminopropiononitrile  (cytosol)
   Genes: NZ_CP042582_1_3180995_3179436 or NZ_CP042582_1_590370_588928 or NZ_CP042582_1_771202_772773
   KEGG R03971; MetaNetX MNXR108560

6. (5-Glutamyl)-peptide:amino-acid 5-glutamyltransferase, EC 2.3.2.2
   Leukotriene C4 + Amino acid <-> LTD4 + 5-L-Glutamyl amino acid  (cytosol)
   Genes: NZ_CP042582_1_3180995_3179436 or NZ_CP042582_1_590370_588928 or NZ_CP042582_1_771202_772773
   KEGG R03867; MetaNetX MNXR108487

7. (5-L-glutamyl)-peptide:amino-acid 5-glutamyltransferase, EC 2.3.2.2
   H+ + (5-L-Glutamyl)-peptide + Amino acid <-> Peptide + 5-L-Glutamyl amino acid  (cytosol)
   Genes: NZ_CP042582_1_3180995_3179436 or NZ_CP042582_1_590370_588928 or NZ_CP042582_1_771202_772773
   KEGG R04159; MetaNetX MNXR108697

8. (5-L-glutamyl)-peptide:taurine 5-glutamyltransferase, EC 2.3.2.2
   H+ + Taurine + (5-L-Glutamyl)-peptide <-> 5-Glutamyl-taurine + Peptide  (cytosol)
   Genes: NZ_CP042582_1_3180995_3179436 or NZ_CP042582_1_590370_588928 or NZ_CP042582_1_771202_772773
   KEGG R01687; MetaNetX MNXR107121

9. (5-L-glutamyl)-peptide:Se-Methylselenocysteine 5-glutamyltransferase, EC 2.3.2.2
   H+ + (5-L-Glutamyl)-peptide + Se-Methylselenocysteine <-> Peptide + 5-L-Glutamyl-Se-methylselenocysteine  (cytosol)
   Genes: NZ_CP042582_1_3180995_3179436 or NZ_CP042582_1_590370_588928 or NZ_CP042582_1_771202_772773
   KEGG R04935; MetaNetX MNXR109232

10. glutathione:L-amino-acid 5-glutamyltransferase, EC 2.3.2.2
   GSH + L-Amino acid <-> Cys-Gly + (5-L-Glutamyl)-L-amino acid  (cytosol)
   Genes: NZ_CP042582_1_3180995_3179436 or NZ_CP042582_1_590370_588928 or NZ_CP042582_1_771202_772773
   KEGG R01262; MetaNetX MNXR106892

11. gamma-glutamyltranspeptidase family protein, EC 2.3.2.2
   H2O + R-S-Glutathione -> L-Glutamate + R-S-Alanylglycine  (cytosol)
   Genes: NZ_CP042582_1_3180995_3179436 or NZ_CP042582_1_590370_588928 or NZ_CP042582_1_771202_772773

12. (5-Glutamyl)-peptide:amino-acid 5-glutamyltransferase, EC 2.3.2.2
   H2O + H+ + R-S-Glutathione -> L-Glutamate + R-S-Cysteinylglycine  (cytosol)
   Genes: NZ_CP042582_1_3180995_3179436 or NZ_CP042582_1_590370_588928 or NZ_CP042582_1_771202_772773
   KEGG R03916; MetaNetX MNXR108524

Genes: NZ_CP042582_1_3180995_3179436, NZ_CP042582_1_590370_588928, NZ_CP042582_1_771202_772773